Pathway: Nitrogen metabolism - Bordetella pseudohinzii
KEGG pathway bpdz00910
Organism: Bordetella pseudohinzii (Prokaryotes > Bacteria > Betaproteobacteria > Bordetella)
The steps and any description are KEGG's general ones. This genome's genes are matched to them by orthology.
Class: Metabolism > Energy metabolism

Reactions
Nitrite => Ammonia. Ammonia + 3 NAD+ + 2 H2O <=> Nitrite + 3 NADH + 3 H+ (R00787, EC 1.7.1.15). Catalysed by nitrite reductase (NADH) large subunit: BBN53_02900; nitrite reductase (NADH) small subunit: BBN53_02895.
L-Glutamate <=> Ammonia. L-Glutamate + NAD+ + H2O <=> 2-Oxoglutarate + Ammonia + NADH + H+ (R00243, EC 1.4.1.3). Catalysed by glutamate dehydrogenase (NAD(P)+): BBN53_09235.
L-Glutamate <=> Ammonia. L-Glutamate + NADP+ + H2O <=> 2-Oxoglutarate + Ammonia + NADPH + H+ (R00248, EC 1.4.1.13, 1.4.1.3, 1.4.1.4). Catalysed by glutamate dehydrogenase (NAD(P)+): BBN53_09235; glutamate dehydrogenase (NADP+): BBN53_01660; glutamate synthase (NADPH) large chain: BBN53_00745; glutamate synthase (NADPH) small chain: gltD (BBN53_00740).
L-Glutamine => L-Glutamate. 2 L-Glutamate + NADP+ <=> L-Glutamine + 2-Oxoglutarate + NADPH + H+ (R00114, EC 1.4.1.13). Catalysed by glutamate synthase (NADPH) large chain: BBN53_00745; glutamate synthase (NADPH) small chain: gltD.
CO2 => HCO3-. HCO3- + H+ <=> CO2 + H2O (R10092, EC 4.2.1.1). Catalysed by carbonic anhydrase: BBN53_19130, BBN53_15795.
2-Nitropropane => Nitrite. Ethylnitronate + Oxygen + Reduced FMN <=> Acetaldehyde + Nitrite + FMN + H2O (R00025, EC 1.13.12.16). Catalysed by nitronate monooxygenase: BBN53_04655, BBN53_01555.
Formamide => Ammonia + Formate. Formamide + H2O <=> Formate + Ammonia (R00524, EC 3.5.1.49). Catalysed by formamidase: BBN53_06865.
Nitrile => Ammonia. Nitrile + 2 H2O <=> Carboxylate + Ammonia (R00540, EC 3.5.5.1). Catalysed by nitrilase: BBN53_01000, BBN53_17370.
